A KEGG organism pathway
Organism: Dyadobacter chenwenxiniae (Prokaryotes > Bacteria > Bacteroidota > Dyadobacter)
The steps and any description are KEGG's general ones. This genome's genes are matched to them by orthology.

Genes:
- MUK70_23930: 5-formyltetrahydrofolate cyclo-ligase [K01934; EC 6.3.3.2]
- MUK70_17725: dihydrofolate reductase [K00287; EC 1.5.1.3]
- MUK70_20855: dihydrofolate reductase [K00287; EC 1.5.1.3]
- MUK70_23290: serine hydroxymethyltransferase [K00600; EC 2.1.2.1]
- MUK70_16745: thymidylate synthase [K00560; EC 2.1.1.45]
- metH (MUK70_28940): methionine synthase [K00548; EC 2.1.1.13]

The pathway described above: Folate transport and metabolism - Dyadobacter chenwenxiniae
KEGG pathway dcn04981
Class: Organismal Systems > Digestive system
